Organism: Filifactor alocis ATCC 35896, genome GCF_000163895.2 (Clostridia); 7 of 10 orthologous groups of one pathway present.

- AllB, Dihydroorotase (COG0044; EC 3.5.2.3): HMPREF0389_RS06260 (WP_014262783.1, 386 aa)
  (S)-dihydroorotate + H2O = N-carbamoyl-L-aspartate + H(+)
- PyrD, Dihydroorotate dehydrogenase (COG0167; EC 1.3.5.2): HMPREF0389_RS06245 (WP_014262780.1, 303 aa)
  (S)-dihydroorotate + a quinone = orotate + a quinol
- PyrE, Orotate phosphoribosyltransferase (COG0461; EC 2.4.2.10): HMPREF0389_RS06240 (WP_014262779.1, 189 aa)
  orotidine 5'-phosphate + diphosphate = orotate + 5-phospho-alpha-D-ribose 1-diphosphate
- PyrF, Orotidine-5'-phosphate decarboxylase (COG0284; EC 4.1.1.23): HMPREF0389_RS06255 (WP_014262782.1, 284 aa)
  orotidine 5'-phosphate + H(+) = UMP + CO2
- Adk, Adenylate kinase (COG0563; EC 2.7.4.3): HMPREF0389_RS06435 (WP_014262819.1, 216 aa)
  AMP + ATP = 2 ADP
- PyrH, Uridylate kinase (COG0528; EC 2.7.4.22): HMPREF0389_RS02645 (WP_014262185.1, 237 aa)
  UMP + ATP = UDP + ADP
- PyrG, CTP synthase (UTP-ammonia lyase) (COG0504; EC 6.3.4.2): HMPREF0389_RS00335 (WP_278214652.1, 534 aa)
  UTP + L-glutamine + ATP + H2O = CTP + L-glutamate + ADP + phosphate + 2 H(+)
Not found in this genome: PyrB (COG0540), PyrC (COG0418), Ndk (COG0105)

Pathway or system: Pyrimidine biosynthesis.
